A KEGG organism pathway
Organism: Providencia vermicola (Prokaryotes > Bacteria > Enterobacteria > Providencia)
The steps and any description are KEGG's general ones. This genome's genes are matched to them by orthology.

Reaction sequence 1:
1) L-Glutamate => N-Acetyl-L-glutamate. Acetyl-CoA + L-Glutamate <=> CoA + N-Acetyl-L-glutamate (R00259, EC 2.3.1.1). Catalysed by amino-acid N-acetyltransferase: argA (G3341_15720).
2) N-Acetyl-L-glutamate => N-Acetyl-L-glutamate 5-phosphate. ATP + N-Acetyl-L-glutamate <=> ADP + N-Acetyl-L-glutamate 5-phosphate (R02649, EC 2.7.2.8). Catalysed by acetylglutamate kinase: argB (G3341_18830).
3) N-Acetyl-L-glutamate 5-phosphate => N-Acetyl-L-glutamate 5-semialdehyde. N-Acetyl-L-glutamate 5-semialdehyde + Orthophosphate + NADP+ <=> N-Acetyl-L-glutamate 5-phosphate + NADPH + H+ (R03443, EC 1.2.1.38). Catalysed by N-acetyl-gamma-glutamyl-phosphate reductase: argC (G3341_18835).
4) N-Acetyl-L-glutamate 5-semialdehyde => N-Acetylornithine. N-Acetylornithine + 2-Oxoglutarate <=> N-Acetyl-L-glutamate 5-semialdehyde + L-Glutamate (R02283, EC 2.6.1.11). Catalysed by acetylornithine/N-succinyldiaminopimelate aminotransferase: G3341_01545.
5) N-Acetylornithine => L-Ornithine. N-Acetylornithine + H2O <=> Acetate + L-Ornithine (R00669, EC 3.5.1.16). Catalysed by acetylornithine deacetylase: argE (G3341_18840).

Reaction sequence 2:
1) Carbamoyl phosphate + L-Ornithine => L-Citrulline. Carbamoyl phosphate + L-Ornithine <=> Orthophosphate + L-Citrulline (R01398, EC 2.1.3.3). Catalysed by ornithine carbamoyltransferase: argF (G3341_17565).
2) L-Citrulline + L-Aspartate => N-(L-Arginino)succinate. ATP + L-Citrulline + L-Aspartate <=> AMP + Diphosphate + N-(L-Arginino)succinate (R01954, EC 6.3.4.5). Catalysed by argininosuccinate synthase: G3341_18825.
3) N-(L-Arginino)succinate => L-Arginine + Fumarate. N-(L-Arginino)succinate <=> Fumarate + L-Arginine (R01086, EC 4.3.2.1). Catalysed by argininosuccinate lyase: argH (G3341_18820).

Reaction sequence 3 (genes listed for only part of it):
1) Ammonia => L-Glutamine. ATP + L-Glutamate + Ammonia <=> ADP + Orthophosphate + L-Glutamine (R00253, EC 6.3.1.2). Catalysed by glutamine synthetase: glnA (G3341_01220).
2) L-Glutamine => Carbamoyl phosphate. 2 ATP + L-Glutamine + HCO3- + H2O <=> 2 ADP + Orthophosphate + L-Glutamate + Carbamoyl phosphate (R00575, EC 6.3.5.5). Catalysed by carbamoyl-phosphate synthase large subunit: carB (G3341_03225); carbamoyl-phosphate synthase small subunit: carA (G3341_03220).
3) Carbamoyl phosphate => L-Citrulline. Reaction R01398 (argF), as in step 1 of reaction sequence 2.
4) L-Citrulline => N-(L-Arginino)succinate. Reaction R01954 (G3341_18825), as in step 2 of reaction sequence 2.
5) N-(L-Arginino)succinate => L-Arginine. Reaction R01086 (argH), as in step 3 of reaction sequence 2.
6) L-Arginine => CO2 + Ammonia. Reaction R13308. No gene is listed for this step.

Further reactions:
- N-Acetyl-L-citrulline => L-Citrulline. N-Acetyl-L-citrulline + H2O <=> Acetate + L-Citrulline (R09107, EC 3.5.1.16). Catalysed by acetylornithine deacetylase: argE.
- Ammonia <=> Carbamoyl phosphate. ATP + Ammonia + HCO3- <=> ADP + Carbamoyl phosphate + H2O (R00150, EC 2.7.2.2). Catalysed by carbamate kinase: G3341_00825.
- L-Glutamate <=> Ammonia. L-Glutamate + NADP+ + H2O <=> 2-Oxoglutarate + Ammonia + NADPH + H+ (R00248, EC 1.4.1.4). Catalysed by glutamate dehydrogenase (NADP+): gdhA (G3341_00470).
- L-Glutamine => Ammonia. L-Glutamine + H2O <=> L-Glutamate + Ammonia (R00256, EC 3.5.1.2, 6.3.5.5). Catalysed by glutaminase: glsB (G3341_04140); carbamoyl-phosphate synthase large subunit: carB; carbamoyl-phosphate synthase small subunit: carA.
- Urea => Ammonia + HCO3-. Urea + 2 H2O <=> HCO3- + 2 Ammonia (R13420, EC 3.5.1.5). Catalysed by urease subunit alpha: G3341_16175; urease subunit beta: G3341_16180; urease subunit gamma: G3341_16185.
- 2-Oxoglutarate => L-Glutamate. L-Alanine + 2-Oxoglutarate <=> Pyruvate + L-Glutamate (R00258, EC 2.6.1.2). Catalysed by alanine-synthesizing transaminase: G3341_08095.
- 2-Oxoglutarate => L-Glutamate. L-Aspartate + 2-Oxoglutarate <=> Oxaloacetate + L-Glutamate (R00355, EC 2.6.1.1). Catalysed by aspartate aminotransferase: G3341_14070.

Compounds on the reference map, across all species:
CO2; Ammonia; L-Glutamate; 2-Oxoglutarate; L-Aspartate; L-Arginine; L-Glutamine; L-Ornithine; Urea; Fumarate; Carbamoyl phosphate; L-Citrulline; N-Acetylornithine; N-Acetyl-L-glutamate; Urea-1-carboxylate; N-Acetyl-L-glutamate 5-semialdehyde; N-(L-Arginino)succinate; N-Acetyl-L-glutamate 5-phosphate; N-Acetyl-L-citrulline; LysW-L-glutamate; LysW-L-glutamyl 5-phosphate; LysW-L-glutamate 5-semialdehyde; LysW-L-ornithine

Name of this pathway: Arginine biosynthesis - Providencia vermicola
KEGG pathway pvc00220
Class: Metabolism > Amino acid metabolism

Modules complete in this genome:
- Ornithine biosynthesis, glutamate => ornithine (M00028)
- Arginine biosynthesis, ornithine => arginine (M00844)

Related pathways:
- Citrate cycle (TCA cycle); Pyrimidine metabolism; Alanine, aspartate and glutamate metabolism; Arginine and proline metabolism; D-Amino acid metabolism; Nitrogen metabolism
